Pyridoxine 5'-phosphate biosynthesis in Terrabacter aerolatus

Class: Cofactor biosynthesis. Proteins placed by automatic annotation (unreviewed entries).

Sub-pathway: pyridoxine 5'-phosphate from D-erythrose 4-phosphate
Step 3 of 5: phosphoserine transaminase (EC 2.6.1.52). Genes: serC (TAE01_29890, A0A512D3Y9)
  O-phospho-L-serine + 2-oxoglutarate = 3-phosphooxypyruvate + L-glutamate [RHEA:14329]
  4-(phosphooxy)-L-threonine + 2-oxoglutarate = (R)-3-hydroxy-2-oxo-4-phosphooxybutanoate + L-glutamate [RHEA:16573]
